One subsystem of EMBL GEMs Aestuariimicrobium kwangyangense DSM 21549, a genome-scale metabolic model of Aestuariimicrobium kwangyangense DSM 21549: 4 reactions and 4 genes.
The model file names no subsystems; reactions are grouped by the subsystem or pathway that their identifiers have in BiGG, VMH, KEGG or MetaCyc, so a group may be only a fragment of its pathway.

1. Malic enzyme (NAD), EC 1.1.1.39
   L-Malate + NAD+ => CO2 + NADH + Pyruvate  (cytosol)
   Genes: WP_022908962.1

2. Inorganic diphosphatase, EC 3.6.1.1
   H2O + Diphosphate => H+ + 2 Phosphate  (cytosol)
   Genes: WP_022909516.1 or WP_022911203.1

3. Inorganic triphosphatase, EC 3.6.1.25
   H2O + Inorganic triphosphate => H+ + Phosphate + Diphosphate  (cytosol)
   Genes: WP_022909516.1

4. Phosphoenolpyruvate carboxykinase, EC 4.1.1.49
   ATP + Oxaloacetate => ADP + CO2 + Phosphoenolpyruvate  (cytosol)
   Genes: WP_022909166.1

Subsystem: Anaplerotic Reactions